Base excision repair - Falco peregrinus (peregrine falcon)
KEGG pathway fpg03410
Organism: Falco peregrinus (peregrine falcon) (Eukaryotes > Animals > Birds > Falconiformes)
Projected from a reference pathway through KEGG orthologs, so not all of it need apply to this organism.
Class: Genetic Information Processing > Replication and repair

Genes:
* NTHL1 (101910267): nth like DNA glycosylase 1 [K10773; EC 3.2.2.-, 4.2.99.18]
* NEIL1 (101918172): nei like DNA glycosylase 1 [K10567; EC 3.2.2.-, 4.2.99.18]
* NEIL2 (101916591): nei like DNA glycosylase 2 [K10568; EC 3.2.2.-, 4.2.99.18]
* NEIL3 (101916334): nei like DNA glycosylase 3 [K10569; EC 3.2.2.-, 4.2.99.18]
* UNG (101913260): uracil DNA glycosylase [K03648; EC 3.2.2.27]
* SMUG1 (101923215): single-strand-selective monofunctional uracil-DNA glycosylase 1 [K10800; EC 3.2.2.-]
* MUTYH (101913438): mutY DNA glycosylase [K03575; EC 3.2.2.31]
* MPG (101910317): N-methylpurine DNA glycosylase [K03652; EC 3.2.2.21]
* MBD4 (101922436): methyl-CpG binding domain 4, DNA glycosylase [K10801; EC 3.2.2.-]
* TDG (101912560): thymine DNA glycosylase [K20813; EC 3.2.2.29]
* PNKP (101924800): polynucleotide kinase 3'-phosphatase [K08073; EC 3.1.3.32, 2.7.1.78]
* TDP1 (101912936): tyrosyl-DNA phosphodiesterase 1 [K10862; EC 3.1.4.-]
* POLB (101922234): DNA polymerase beta [K02330; EC 2.7.7.7, 4.2.99.-]
* POLL (101923241): DNA polymerase lambda [K03512; EC 2.7.7.7, 4.2.99.-]
* PARP1 (101914193): poly(ADP-ribose) polymerase 1 [K24070; EC 2.4.2.30]
* PARP3 (101917916): poly(ADP-ribose) polymerase family member 3 [K10798; EC 2.4.2.-]
* PARG (101920178): poly(ADP-ribose) glycohydrolase [K07759; EC 3.2.1.143]
* ADPRS (101910862): ADP-ribosylhydrolase like 2 [K11687; EC 3.2.1.143]
* APTX (101917451): aprataxin [K10863; EC 3.6.1.70, 3.6.1.71, 3.6.1.72]
* POLG (101910722): DNA polymerase gamma, catalytic subunit [K02332; EC 2.7.7.7]
* LIG3 (101921177): DNA ligase 3 [K10776; EC 6.5.1.1]
* POLD1 (101912118): DNA polymerase delta 1, catalytic subunit [K02327; EC 2.7.7.7]
* POLD2 (101920295): DNA polymerase delta 2, accessory subunit [K02328]
* POLD3 (101920454): DNA polymerase delta 3, accessory subunit [K03504]
* POLE (101917713): DNA polymerase epsilon, catalytic subunit [K02324; EC 2.7.7.7]
* POLE2 (101913585): DNA polymerase epsilon 2, accessory subunit [K02325; EC 2.7.7.7]
* POLE3 (101914209): DNA polymerase epsilon 3, accessory subunit [K02326; EC 2.7.7.7]
* PCNA (101921275): proliferating cell nuclear antigen [K04802]
* RFC1 (101921187): replication factor [K10754]
